Purine nucleoside salvage in Pradoshia eiseniae

Class: Purine metabolism. Proteins placed by automatic annotation (unreviewed entries).

Member: purine-nucleoside phosphorylase (EC 2.4.2.1). Genes: CYL18_02920 (A0A2S7N492)
  a purine 2'-deoxy-D-ribonucleoside + phosphate = a purine nucleobase + 2-deoxy-alpha-D-ribose 1-phosphate [RHEA:36431]
